AMP biosynthesis via de novo pathway in Algoriphagus zhangzhouensis

Class: Purine metabolism. Proteins placed by automatic annotation (unreviewed entries).

Sub-pathway: AMP from IMP
Step 1 of 2: adenylosuccinate synthase (EC 6.3.4.4). Genes: purA (SAMN04488108_3897, A0A1M7ZJX7)
  IMP + L-aspartate + GTP = N(6)-(1,2-dicarboxyethyl)-AMP + GDP + phosphate + 2 H(+) [RHEA:15753]
Step 2 of 2: adenylosuccinate lyase (EC 4.3.2.2). Genes: SAMN04488108_2464 (A0A1M7ZDV0)
  (2S)-2-[5-amino-1-(5-phospho-beta-D-ribosyl)imidazole-4-carboxamido]succinate = 5-amino-1-(5-phospho-beta-D-ribosyl)imidazole-4-carboxamide + fumarate [RHEA:23920]
  N(6)-(1,2-dicarboxyethyl)-AMP = fumarate + AMP [RHEA:16853]
